TEKT4: predicted functional interactions
Reactome functional interaction network. Organism: Homo sapiens.

TEKT4 has a predicted functional interaction (classifier score) with CCDC13 (0.89), CFAP141 (0.92), NEK1 (0.89), PACRG (0.91), PIERCE1 (0.89), SPEF1 (0.89), TEKT1 (0.93), TEKT2 (0.90), TEKT3 (0.93), TUBB4B (0.89).